Organism: Grifola frondosa. Proteins placed by automatic annotation (unreviewed entries).

Sub-pathway: dimethylallyl diphosphate from isopentenyl diphosphate
Step 1 of 1: isopentenyl-diphosphate Delta-isomerase (EC 5.3.3.2). Genes: IDI (A0H81_01106, A0A1C7MQ08)
  isopentenyl diphosphate = dimethylallyl diphosphate [RHEA:23284]

Pathway: dimethylallyl diphosphate biosynthesis (isoprenoid biosynthesis) in Grifola frondosa.
